Organism: Xylanimonas oleitrophica. Proteins placed by automatic annotation (unreviewed entries).

Sub-pathway: FMN from riboflavin (ATP route)
Step 1 of 1: riboflavin kinase (EC 2.7.1.26); FAD synthase (EC 2.7.7.2). Genes: DNL40_03255 (A0A2W5WXK9)
  riboflavin + ATP = FMN + ADP + H(+) [RHEA:14357]
  FMN + ATP + H(+) = FAD + diphosphate [RHEA:17237]

Pathway: FMN biosynthesis (cofactor biosynthesis) in Xylanimonas oleitrophica.
